TBC1D3G
Organism: Homo sapiens
Evidence: text mining, prediction, high-throughput screens or automatic expansion of pathway diagrams; not curated as such by hand
Identifier: Q6DHY5
Protein name: TBC1 domain family member 3G

Text-mined or predicted regulation:
1. Transcription factors without a cited paper, each regulates transcription of TBC1D3G: CTCF, ESR1, STAT1, TFAP2C [PAZAR, DoRothEA confidence D]